# Fructose and mannose metabolism - Oenococcus sp. UCMA 16435
KEGG pathway oen00051
Organism: Oenococcus sp. UCMA 16435 (Prokaryotes > Bacteria > Bacilli > Oenococcus)
Derived from the reference map by orthology, which does not show that the pathway is active here.
Class: Metabolism > Carbohydrate metabolism

Reactions
  D-Fructose 6-phosphate <=> D-Mannose 6-phosphate. D-Mannose 6-phosphate <=> D-Fructose 6-phosphate (R00772, EC 5.3.1.8). Catalysed by mannose-6-phosphate isomerase: manA (DSM07_06780).
  D-Fructose => D-Fructose 6-phosphate. ATP + D-Fructose <=> ADP + D-Fructose 6-phosphate (R00760, EC 2.7.1.4). Catalysed by fructokinase: DSM07_00040, DSM07_04505.
  D-Fructose 1,6-bisphosphate <=> D-Glyceraldehyde 3-phosphate. D-Fructose 1,6-bisphosphate <=> Glycerone phosphate + D-Glyceraldehyde 3-phosphate (R01068, EC 4.1.2.13). Catalysed by fructose-bisphosphate aldolase, class II: fba (DSM07_01225).
  D-Glyceraldehyde 3-phosphate <=> Glycerone phosphate (R01015, EC 5.3.1.1). Catalysed by triosephosphate isomerase (TIM): DSM07_04195.
  D-Fructose 1-phosphate <=> Glycerone phosphate + D-Glyceraldehyde (R02568, EC 4.1.2.13). Catalysed by fructose-bisphosphate aldolase, class II: fba.
  D-Fructose => D-Fructose 1-phosphate. Protein N(pi)-phospho-L-histidine + D-Fructose <=> Protein histidine + D-Fructose 1-phosphate (R03232, EC 2.7.1.202). Catalysed by fructose PTS system EIIA component: DSM07_03295; fructose PTS system EIIB component: DSM07_03290; fructose PTS system EIIBC or EIIC component: DSM07_03285.
  D-Mannose => D-Mannose 6-phosphate. Protein N(pi)-phospho-L-histidine + D-Mannose <=> Protein histidine + D-Mannose 6-phosphate (R02630, EC 2.7.1.191). Catalysed by mannose PTS system EIIA component: DSM07_07285; mannose PTS system EIIAB component: manX (DSM07_07830); mannose PTS system EIIC component: DSM07_07275, DSM07_07835; mannose PTS system EIID component: DSM07_07280, DSM07_07840.
  D-Sorbitol <=> D-Fructose. D-Sorbitol + NAD+ <=> D-Fructose + NADH + H+ (R00875, EC 1.1.1.14). Catalysed by L-iditol 2-dehydrogenase: DSM07_06670, DSM07_07345.
  alpha-D-Glucose <=> D-Fructose (R00878, EC 5.3.1.5). Catalysed by xylose isomerase: DSM07_03125, xylA (DSM07_05615).
  D-Mannitol 1-phosphate <=> D-Fructose 6-phosphate. D-Mannitol 1-phosphate + NAD+ <=> D-Fructose 6-phosphate + NADH + H+ (R00758, EC 1.1.1.17). Catalysed by mannitol-1-phosphate 5-dehydrogenase: DSM07_08895.
  Mannitol => D-Mannitol 1-phosphate. Protein N(pi)-phospho-L-histidine + Mannitol <=> Protein histidine + D-Mannitol 1-phosphate (R02704, EC 2.7.1.197). Catalysed by mannitol PTS system EIIA component: DSM07_08890; mannitol PTS system EIICBA or EIICB component: DSM07_08875.
